Organism: Dolichospermum compactum NIES-806. Proteins placed by automatic annotation (unreviewed entries).

Sub-pathway: D-glyceraldehyde 3-phosphate and glycerone phosphate from D-glucose
Step 2 of 4: glucose-6-phosphate isomerase (EC 5.3.1.9). Genes: pgi (NIES806_10420, A0A1Z4V018)
  alpha-D-glucose 6-phosphate = beta-D-fructose 6-phosphate [RHEA:11816]
Step 3 of 4: 6-phosphofructokinase (EC 2.7.1.11). Genes: pfkA (NIES806_24820, A0A1Z4V408)
  beta-D-fructose 6-phosphate + ATP = beta-D-fructose 1,6-bisphosphate + ADP + H(+) [RHEA:16109]
Step 4 of 4: fructose-bisphosphate aldolase (EC 4.1.2.13). Genes: NIES806_05900 (A0A1Z4UYZ3)
  beta-D-fructose 1,6-bisphosphate = D-glyceraldehyde 3-phosphate + dihydroxyacetone phosphate [RHEA:14729]

Sub-pathway: D-glyceraldehyde 3-phosphate from glycerone phosphate
Step 1 of 1: triose-phosphate isomerase (EC 5.3.1.1). Genes: tpiA (NIES806_34510, A0A1Z4V6N9)
  D-glyceraldehyde 3-phosphate = dihydroxyacetone phosphate [RHEA:18585]

Sub-pathway: pyruvate from D-glyceraldehyde 3-phosphate
Step 2 of 5: phosphoglycerate kinase (EC 2.7.2.3). Genes: pgk (NIES806_30780, A0A1Z4V5M4)
  (2R)-3-phosphoglycerate + ATP = (2R)-3-phospho-glyceroyl phosphate + ADP [RHEA:14801]
Step 3 of 5: phosphoglycerate mutase (2,3-diphosphoglycerate-dependent) (EC 5.4.2.11); phosphoglycerate mutase (2,3-diphosphoglycerate-independent) (EC 5.4.2.12). Genes: gpmI (NIES806_39860, A0A1Z4V945)
  (2R)-2-phosphoglycerate = (2R)-3-phosphoglycerate [RHEA:15901]
Step 4 of 5: phosphopyruvate hydratase (EC 4.2.1.11). Genes: eno (NIES806_08560, A0A1Z4V026)
  (2R)-2-phosphoglycerate = phosphoenolpyruvate + H2O [RHEA:10164]
Step 5 of 5: pyruvate kinase (EC 2.7.1.40). Genes: NIES806_11030 (A0A1Z4V0E5), NIES806_16720 (A0A1Z4V261), pykF4 (NIES806_19200, A0A1Z4V2H1)
  pyruvate + ATP = phosphoenolpyruvate + ADP + H(+) [RHEA:18157]

Pathway: glycolysis (carbohydrate degradation) in Dolichospermum compactum NIES-806.
